L-tyrosine biosynthesis in Brevibacillus centrosporus

Class: Amino-acid biosynthesis. Proteins placed by automatic annotation (unreviewed entries).

Sub-pathway: (4-hydroxyphenyl)pyruvate from prephenate (NAD(+) route)
Step 1 of 1: prephenate dehydrogenase (EC 1.3.1.12). Genes: SAMN05518846_11280 (A0A1I3YY01)
  prephenate + NAD(+) = 3-(4-hydroxyphenyl)pyruvate + CO2 + NADH [RHEA:13869]
